Organism: Danio rerio

Receptors in cell-cell communication lists:
bcam: listed by ConnectomeDB2025; inferred from the human pair; PMID 14623906

Ligand: itgam.1